Organism: Mus musculus
Source: Rat Genome Database disease ontology annotations
Evidence codes: ISO sequence orthology

Genes annotated directly (1):
- Notch1 (notch 1): ISO from ClinVar PMID:25741868

Disease: adenoiditis
An upper respiratory tract disease which involves inflammation, pain, and swelling of the adenoid tissue due to the infection by bacteria and viruses. It occurs primarily in children and may be secondary to an allergy, infection of nose or throat and an obstruction of the eustachian tube. The infection has symptom pain, has symptom redness, has symptom swelling, and has symptom difficulty swallowing.
Identifier: DOID:0050145
Synonyms: chronic adenoiditis
Parent terms: is a upper respiratory tract disease
